Nicotinate and nicotinamide metabolism in Brucella suis biovar 1 (strain 1330)
Subsystem of Path2Models BMID000000140790, a genome-scale metabolic model of Brucella suis biovar 1 (strain 1330). It holds 13 reactions and 11 genes.
The model assigns no subsystems; reactions are grouped by the KEGG pathway of their KEGG reaction, so a group may be only a fragment of its pathway. Arrows are two-way because the pipeline did not curate directions.

reaction | equation | compartment | EC | gene rule | PMID
MNXR3835_i: Nicotinamide amidohydrolase | H2O + nicotinamide <=> NH4(+) + nicotinate | intracellular | 3.5.1.19 | pncA [BR1464] | -
MNXR55749_i: Nicotinate D-ribonucleotide:diphosphate phosphoribosyltransferase | H(+) + nicotinate + 5-phosphoribosyl diphosphate <=> diphosphate(3-) + nicotinate beta-D-ribonucleotide | intracellular | 2.4.2.11 | pncB [BR0112] | -
MNXR1659_i: Deamino-NAD+ nucleotidohydrolase | H2O + deamido-NAD(2-) <=> 2 H(+) + AMP + nicotinate beta-D-ribonucleotide | intracellular | 3.6.1.22, 3.6.1.9 | nudC [BR0036] | -
MNXR3870_i: Nicotinate D-ribonucleotide phosphohydrolase | nicotinate beta-D-ribonucleotide + H2O <=> beta-D-ribosylnicotinate + phosphate | intracellular | 3.1.3.5 | surE [BR0886] | -
MNXR3836_i: ATP:nicotinamide-nucleotide adenylyltransferase | H(+) + nicotinate beta-D-ribonucleotide + ATP <=> diphosphate(3-) + deamido-NAD(2-) | intracellular | 2.7.7.1, 2.7.7.18 | BR_RS08465 [BR1842] | -
MNXR3769_i: deamido-NAD+:ammonia ligase (AMP-forming) | H(+) + diphosphate(3-) + AMP + NAD(+) <=> NH4(+) + ATP + deamido-NAD(2-) | intracellular | 6.3.1.5, 6.3.5.1 | BR_RS04695 [BR1015] | -
MNXR33034_i: Deamido-NAD+:L-glutamine amido-ligase (AMP-forming) | H2O + ATP + deamido-NAD(2-) + L-glutamine zwitterion <=> H(+) + diphosphate(3-) + AMP + NAD(+) + L-glutamate | intracellular | 6.3.1.5, 6.3.5.1 | BR_RS04695 [BR1015] | -
MNXR3745_i: NAD+ phosphohydrolase | H2O + NAD(+) <=> 2 H(+) + AMP + beta-nicotinamide D-ribonucleotide | intracellular | 3.6.1.22, 3.6.1.9, 6.5.1.2 | nudC [BR0036] | -
MNXR3827_i: ATP:nicotinamide-nucleotide adenylyltransferase | H(+) + ATP + beta-nicotinamide D-ribonucleotide <=> diphosphate(3-) + NAD(+) | intracellular | 2.7.7.1, 2.7.7.18 | BR_RS08465 [BR1842] | -
MNXR3759_i: ATP:NAD+ 2'-phosphotransferase | H(+) + NADP(+) + ADP <=> ATP + NAD(+) | intracellular | 2.7.1.23 | BR_RS04335 [BR0937] or BR_RS14590 [BRA0971] or BR_RS14595 [BRA0972] or BR_RS14600 [BRA0973] | -
MNXR3771_i: NADPH:NAD+ oxidoreductase | NADPH + NAD(+) <=> NADH(2-) + NADP(+) | intracellular | 1.6.1.1, 1.6.1.2 | BR_RS14590 [BRA0971] or BR_RS14595 [BRA0972] or BR_RS14600 [BRA0973] or BR_RS04335 [BR0937] | -
MNXR15016_i: Nicotinamide ribonucleotide phosphohydrolase | H2O + beta-nicotinamide D-ribonucleotide <=> beta-nicotinamide D-riboside + phosphate | intracellular | 3.1.3.5 | surE [BR0886] | -
MNXR56074_i: N-ribosylnicotinamide ribohydrolase | H(+) + nicotinamide + beta-D-ribose <=> beta-nicotinamide D-riboside + H2O | intracellular | 3.2.2.1, 3.2.2.3 | BR_RS10095 [BRA0006] | -

Genes: nudC, surE, BR_RS08465, BR_RS04695, pncB, pncA, BR_RS10095, BR_RS04335, BR_RS14590, BR_RS14595, BR_RS14600